# Chpt1
Organism: Mus musculus (translated from human by orthology)
Identifier: Q8C025
Protein name: Cholinephosphotransferase 1

Regulation collected from pathway and interaction resources:
- Esr1 (Estrogen receptor) regulates transcription of Chpt1 [HOCOMOCO, HTRIdb, PAZAR, DoRothEA confidence C; PMID 18414489]